# Cationic antimicrobial peptide (CAMP) resistance - Brevundimonas goettingensis
KEGG pathway bgoe01503
Organism: Brevundimonas goettingensis (Prokaryotes > Bacteria > Alphaproteobacteria > Brevundimonas)
The steps and any description are KEGG's general ones. This genome's genes are matched to them by orthology.
Class: Human Diseases > Drug resistance: antimicrobial

[Interactions and regulation (reference wiring, genes placed by orthology)]
- IFJ75_03865 [acrA]/IFJ75_19340 [acrA] binds IFJ75_03870 [acrB]/IFJ75_19335 [acrB].
- The complex of IFJ75_03865 [acrA]/IFJ75_19340 [acrA] + IFJ75_03870 [acrB]/IFJ75_19335 [acrB] binds IFJ75_03765 [tolC].
- lpxA activates KDO2-lipid A.

[Genes]
- IFJ75_00280: Do family serine endopeptidase [K04771; EC 3.4.21.107]
- IFJ75_07400: peptidylprolyl isomerase [K03767; EC 5.2.1.8]
- IFJ75_03865: efflux RND transporter periplasmic adaptor subunit [K03585]
- IFJ75_19340: efflux RND transporter periplasmic adaptor subunit [K03585]
- IFJ75_03870: efflux RND transporter permease subunit [K18138]
- IFJ75_19335: efflux RND transporter permease subunit [K18138]
- IFJ75_03765: TolC family outer membrane protein [K12340]
- lpxA (IFJ75_06945): acyl-ACP--UDP-N-acetylglucosamine O-acyltransferase [K00677; EC 2.3.1.129]
